1-deoxy-D-xylulose 5-phosphate biosynthesis in Nesterenkonia sedimenti

Class: Metabolic intermediate biosynthesis. Proteins placed by automatic annotation (unreviewed entries).

Sub-pathway: 1-deoxy-D-xylulose 5-phosphate from D-glyceraldehyde 3-phosphate and pyruvate
Step 1 of 1: 1-deoxy-D-xylulose-5-phosphate synthase (EC 2.2.1.7). Genes: dxs (HGQ17_01920, A0A7X8THP5)
  D-glyceraldehyde 3-phosphate + pyruvate + H(+) = 1-deoxy-D-xylulose 5-phosphate + CO2 [RHEA:12605]
